Reactions with no subsystem in Shewanella putrefaciens (strain CN-32 / ATCC BAA-453) (part 3 of 6)
Subsystem of Path2Models BMID000000141280, a genome-scale metabolic model of Shewanella putrefaciens (strain CN-32 / ATCC BAA-453). It holds 825 reactions and 542 genes.

273. MNXR20342_i, EC 4.2.1.59
   H2O + a trans-Δ2-decenoyl-[acp] <=> an (R)-3-hydroxydecanoyl-[acp]  (intracellular)
   Genes: MetaCyc_GHAP_1348_MONOMER

274. RXN3O-5293
   a stearoyl-[acp] + NADP(+) <=> a trans-octadec-2-enoyl-[acp] + NADPH + H(+)  (intracellular)
   Genes: MetaCyc_GHAP_1723_MONOMER

275. MNXR23934_i, EC 1.3.1.9
   H(+) + NADH(2-) + a trans-octadec-2-enoyl-[acp] <=> a stearoyl-[acp] + NAD(+)  (intracellular)

276. MNXR63775_i, EC 3.1.2.14
   H2O + a stearoyl-[acp] <=> H(+) + stearate + holo-[acyl-carrier protein]  (intracellular)

277. MNXR64034_i, EC 2.3.1.41
   a cis-delta11-C30:1-[acp] + a malonyl-[acp] <=> a cis-delta13-3-oxo-C32:1-[acp] + CO(2) + holo-[acyl-carrier protein]  (intracellular)
   Genes: MetaCyc_GHAP_439_MONOMER or MetaCyc_GHAP_442_MONOMER or MetaCyc_GHAP_1469_MONOMER or MetaCyc_GHAP_1608_MONOMER or MetaCyc_GHAP_2422_MONOMER or MetaCyc_GHAP_2435_MONOMER

278. MNXR64039_i, EC 1.1.1.100
   H(+) + a cis-delta13-3-oxo-C32:1-[acp] + NADPH <=> a cis-delta13-3-hydroxyC32:1-[acp] + NADP(+)  (intracellular)

279. MNXR23861_i, EC 1.1.1.100
   H(+) + NADPH + an acetoacetyl-[acp] <=> NADP(+) + a (R)-3-hydroxybutanoyl-[acp]  (intracellular)
   Genes: MetaCyc_GHAP_116_MONOMER or MetaCyc_GHAP_440_MONOMER or MetaCyc_GHAP_1427_MONOMER or MetaCyc_GHAP_1723_MONOMER

280. MNXR20006_i, EC 4.2.1.59
   H2O + a crotonyl-[acp] <=> a (R)-3-hydroxybutanoyl-[acp]  (intracellular)
   Genes: MetaCyc_GHAP_1723_MONOMER

281. MNXR23864_i, EC 1.1.1.100
   H(+) + NADPH + a 3-oxo-hexanoyl-[acp] <=> an (R)-3-hydroxyhexanoyl-[acp] + NADP(+)  (intracellular)

282. MNXR23865_i, EC 4.2.1.59
   H2O + a trans hex-2-enoyl-[acp] <=> an (R)-3-hydroxyhexanoyl-[acp]  (intracellular)
   Genes: MetaCyc_GHAP_1723_MONOMER

283. MNXR23883_i, EC 1.3.1.39
   H(+) + NADPH + a trans hexadecenoyl-[acp] <=> a palmitoyl-[acp] + NADP(+)  (intracellular)
   Genes: MetaCyc_GHAP_1723_MONOMER

284. MNXR38007_i, EC 2.3.1.51
   1-palmitoyl-sn-glycerol 3-phosphate + a palmitoyl-[acp] <=> dipalmitoyl phosphatidate + holo-[acyl-carrier protein]  (intracellular)
   Genes: MetaCyc_GHAP_3417_MONOMER

285. MNXR64047_i, EC 2.3.1.41
   a cis-delta13-C32:1-[acp] + a malonyl-[acp] <=> a cis-delta15-3-oxo-C34:1-[acp] + CO(2) + holo-[acyl-carrier protein]  (intracellular)
   Genes: MetaCyc_GHAP_439_MONOMER or MetaCyc_GHAP_442_MONOMER or MetaCyc_GHAP_1469_MONOMER or MetaCyc_GHAP_1608_MONOMER or MetaCyc_GHAP_2422_MONOMER or MetaCyc_GHAP_2435_MONOMER

286. MNXR64051_i, EC 1.1.1.100
   H(+) + a cis-delta15-3-oxo-C34:1-[acp] + NADPH <=> a cis-delta15-3-hydroxyC34:1-[acp] + NADP(+)  (intracellular)

287. MNXR62742_i, EC 1.1.1.100
   H(+) + NADPH + a 3-oxo-docosapentaenoyl [acp] <=> NADP(+) + 3R-hydroxy-docosapentaenoyl [acp]  (intracellular)

288. MNXR23876_i, EC 1.3.1.39
   H(+) + NADPH + a trans dodec-2-enoyl-[acp] <=> NADP(+) + a dodecanoyl-[acp]  (intracellular)
   Genes: MetaCyc_GHAP_1723_MONOMER

289. MNXR63796_i, EC 2.3.1.41
   H(+) + a dodecanoyl-[acp] + malonyl-CoA <=> CoA + CO(2) + a 3-oxo-myristoyl-[acp]  (intracellular)
   Genes: MetaCyc_GHAP_2512_MONOMER or MetaCyc_GHAP_439_MONOMER or MetaCyc_GHAP_442_MONOMER or MetaCyc_GHAP_1469_MONOMER or MetaCyc_GHAP_1608_MONOMER or MetaCyc_GHAP_1723_MONOMER or MetaCyc_GHAP_2422_MONOMER or MetaCyc_GHAP_2435_MONOMER

290. phytanoyl-CoA, 2-oxoglutarate:oxygen oxidoreductase (2-hydroxylating) (MNXR4258_i), EC 1.14.11.18
   CO(2) + succinate(2-) + 2-hydroxyphytanoyl-CoA(4-) <=> 2-oxoglutarate + dioxygen + phytanoyl-CoA(4-)  (intracellular)
   Genes: MetaCyc_GHAP_3668_MONOMER
   KEGG R05722

291. MNXR36702_i, EC 1.14.11.2
   CO(2) + succinate(2-) + a [procollagen] trans 4-hyroxy-L-proline <=> 2-oxoglutarate + dioxygen + procollagen L-proline  (intracellular)
   Genes: MetaCyc_GHAP_1647_MONOMER or MetaCyc_GHAP_2318_MONOMER

292. MNXR64142_i, EC 1.14.11.-
   CO(2) + succinate(2-) + a 2-hydroxy-3-methyl-branched 2,3,4-saturated fatty acyl-CoA <=> 2-oxoglutarate + dioxygen + a 3-methyl-branched 2,3,4-saturated fatty acyl-CoA  (intracellular)
   Genes: MetaCyc_GHAP_3668_MONOMER

293. MNXR64141_i, EC 6.2.1.-
   diphosphate(3-) + AMP + a 3-methyl-branched 2,3,4-saturated fatty acyl-CoA <=> CoA + ATP + a 3-methyl-branched 2,3,4-saturated fatty acid  (intracellular)

294. L-glutamate:ferredoxin oxidoreductase (deaminating) (MNXR61343_i), EC 1.4.7.1
   3 H(+) + NH4(+) + 2 reduced ferredoxin + 2-oxoglutarate <=> 2 oxidized ferredoxin + H2O + L-glutamate  (intracellular)
   Genes: MetaCyc_GHAP_3338_MONOMER
   KEGG R10086

295. hydrogen:ferredoxin oxidoreductase (MNXR56779_i), EC 1.12.7.2, 1.12.99.-
   2 H(+) + reduced ferredoxin <=> oxidized ferredoxin + H2  (intracellular)
   KEGG R00019

296. MNXR57132_i, EC 1.2.7.4
   H(+) + CO(2) + reduced ferredoxin <=> oxidized ferredoxin + H2O + carbon monoxide  (intracellular)

297. MNXR61853_i, EC 2.3.1.169
   CoA + a [methyl-Co(III) corrinoid Fe-S protein] + carbon monoxide <=> acetyl-CoA(4-) + a [Co(I) corrinoid Fe-S protein]  (intracellular)
   Genes: MetaCyc_GHAP_2411_MONOMER

298. MNXR20546_i, EC 2.1.1.258
   5-methyltetrahydrofolate(2-) + a [Co(I) corrinoid Fe-S protein] <=> (6S)-5,6,7,8-tetrahydrofolate + a [methyl-Co(III) corrinoid Fe-S protein]  (intracellular)

299. R09093 (MNXR18591_i)
   (6R)-5,10-methylenetetrahydrofolate + H2O <=> formaldehyde + (6S)-5,6,7,8-tetrahydrofolate  (intracellular)
   KEGG R09093

300. methanol:hydrogen-peroxide oxidoreductase (MNXR4427_i), EC 1.11.1.21, 1.11.1.6, 1.11.1.7
   2 H2O + formaldehyde <=> methanol + hydrogen peroxide  (intracellular)
   Genes: Sputcn32_0590 or Sputcn32_1472 or Sputcn32_0415
   KEGG R00602

301. MNXR62209_i, EC 3.1.1.1
   H2O + methyl (-)-jasmonate <=> H(+) + methanol + jasmonate  (intracellular)
   Genes: MetaCyc_GHAP_2234_MONOMER or MetaCyc_GHAP_2374_MONOMER

302. MNXR24752_i, EC 3.1.1.1
   H(+) + methanol + salicylate <=> methyl salicylate + H2O  (intracellular)
   Genes: MetaCyc_GHAP_2234_MONOMER or MetaCyc_GHAP_2374_MONOMER

303. MNXR21002_i, EC 3.1.1.1
   H(+) + methanol + indole-3-acetate <=> methyl indole-3-acetate + H2O  (intracellular)
   Genes: MetaCyc_GHAP_2234_MONOMER or MetaCyc_GHAP_2374_MONOMER

304. MNXR62022_i, EC 3.1.1.61
   methanol + peptidyl-glutamate <=> a protein-L-glutamate--O5-methyl-ester + H2O  (intracellular)
   Genes: MetaCyc_GHAP_2637_MONOMER

305. MNXR61903_i, EC 2.1.1.80
   S-adenosyl-L-methionine + peptidyl-glutamate <=> a protein-L-glutamate--O5-methyl-ester + S-adenosyl-L-homocysteine  (intracellular)
   Genes: MetaCyc_GHAP_2680_MONOMER

306. MNXR57541_i, EC 2.1.1.221
   H(+) + S-adenosyl-L-homocysteine + N1-methylguanine9 in tRNA <=> guanine9 in tRNA + S-adenosyl-L-methionine  (intracellular)
   Genes: MetaCyc_GHAP_1193_MONOMER

307. MNXR57540_i, EC 2.1.1.228
   H(+) + S-adenosyl-L-homocysteine + N1-methylguanine37 in tRNA <=> guanine37 in tRNA + S-adenosyl-L-methionine  (intracellular)
   Genes: MetaCyc_GHAP_1193_MONOMER

308. S-adenosyl-L-methionine:tRNA 5-methylaminomethyl-2-thiouridine methyltransferase (MNXR59168_i), EC 2.1.1.61
   H(+) + S-adenosyl-L-homocysteine + tRNA containing 5-methylaminomethyl-2-thiouridylate <=> S-adenosyl-L-methionine + a tRNA containing 5-aminomethyl-2-thiouridine  (intracellular)
   Genes: MetaCyc_GHAP_2294_MONOMER
   KEGG R00601

309. MNXR57397_i, EC 2.1.1.187
   H(+) + N1-methylguanine745 in 23S rRNA + S-adenosyl-L-homocysteine <=> guanine745 in 23S rRNA + S-adenosyl-L-methionine  (intracellular)
   Genes: MetaCyc_GHAP_1136_MONOMER

310. MNXR19361_i, EC 2.1.1.77
   H(+) + S-adenosyl-L-homocysteine + a protein L-β-isoaspartate α-methyl ester <=> S-adenosyl-L-methionine + a [protein]-L-β-isoaspartate  (intracellular)
   Genes: MetaCyc_GHAP_2846_MONOMER

311. MNXR24116_i
   H(+) + S-adenosyl-L-homocysteine + a [protein]-N5-methyl-L-glutamine <=> S-adenosyl-L-methionine + a [protein]-L-glutamine  (intracellular)
   Genes: MetaCyc_GHAP_818_MONOMER

312. S-Adenosyl-L-methionine:unsaturated-phospholipid methyltransferase (cyclizing) (MNXR19362_i), EC 2.1.1.79
   H(+) + S-adenosyl-L-homocysteine + a phospholipid cyclopropane fatty acid <=> a phospholipid olefinic fatty acid + S-adenosyl-L-methionine  (intracellular)
   Genes: MetaCyc_GHAP_2796_MONOMER
   KEGG R03411

313. MNXR24845_i, EC 2.1.1.33
   S-adenosyl-L-homocysteine + N7-methylguanine46 in tRNA <=> guanine46 in tRNA + S-adenosyl-L-methionine  (intracellular)
   Genes: MetaCyc_GHAP_2782_MONOMER

314. MNXR62487_i, EC 2.1.1.166
   H(+) + 2-O-methyluridine2552 in 23S rRNA + S-adenosyl-L-homocysteine <=> uridine2552 in 23S rRNA + S-adenosyl-L-methionine  (intracellular)
   Genes: MetaCyc_GHAP_2939_MONOMER

315. MNXR62408_i, EC 2.1.1.185
   H(+) + 2-O-methylguanosine2251 in 23S rRNA + S-adenosyl-L-homocysteine <=> guanosine2251 in 23S rRNA + S-adenosyl-L-methionine  (intracellular)
   Genes: MetaCyc_GHAP_765_MONOMER

316. MNXR57399_i, EC 2.1.1.189
   H(+) + 5-methyluracil747 in 23S rRNA + S-adenosyl-L-homocysteine <=> uracil747 in 23S rRNA + S-adenosyl-L-methionine  (intracellular)
   Genes: MetaCyc_GHAP_2861_MONOMER

317. MNXR63937_i
   S-adenosyl-L-homocysteine + a protein containing methylthiolated aspartate <=> S-adenosyl-L-methionine + protein polypeptide chain  (intracellular)
   Genes: MetaCyc_GHAP_614_MONOMER

318. MNXR61742_i, EC 3.4.11.15, 3.4.11.20, 3.4.11.21, 3.4.11.3, 3.4.11.6, 3.4.18.1, 3.4.21.-, 3.4.21.1, 3.4.21.10, 3.4.21.100, 3.4.21.102, 3.4.21.103, 3.4.21.106, 3.4.21.107, 3.4.21.108, 3.4.21.109, 3.4.21.112, 3.4.21.117, 3.4.21.118, 3.4.21.12, 3.4.21.19, 3.4.21.2, 3.4.21.20, 3.4.21.25, 3.4.21.26, 3.4.21.3, 3.4.21.34, 3.4.21.35, 3.4.21.36, 3.4.21.37, 3.4.21.39, 3.4.21.4, 3.4.21.48, 3.4.21.49, 3.4.21.50, 3.4.21.53, 3.4.21.57, 3.4.21.59, 3.4.21.61, 3.4.21.62, 3.4.21.63, 3.4.21.64, 3.4.21.65, 3.4.21.66, 3.4.21.67, 3.4.21.70, 3.4.21.71, 3.4.21.76, 3.4.21.78, 3.4.21.79, 3.4.21.80, 3.4.21.81, 3.4.21.82, 3.4.21.90, 3.4.21.91, 3.4.21.92, 3.4.21.93, 3.4.21.94, 3.4.21.96, 3.4.21.97, 3.4.21.99, 3.4.22.1, 3.4.22.10, 3.4.22.15, 3.4.22.16, 3.4.22.2, 3.4.22.25, 3.4.22.27, 3.4.22.3, 3.4.22.30, 3.4.22.31, 3.4.22.32, 3.4.22.33, 3.4.22.34, 3.4.22.35, 3.4.22.37, 3.4.22.38, 3.4.22.39, 3.4.22.41, 3.4.22.42, 3.4.22.43, 3.4.22.44, 3.4.22.46, 3.4.22.47, 3.4.22.48, 3.4.22.50, 3.4.22.51, 3.4.22.52, 3.4.22.6, 3.4.22.67, 3.4.22.7, 3.4.22.8, 3.4.23.1, 3.4.23.12, 3.4.23.16, 3.4.23.18, 3.4.23.19, 3.4.23.2, 3.4.23.20, 3.4.23.21, 3.4.23.22, 3.4.23.23, 3.4.23.24, 3.4.23.25, 3.4.23.26, 3.4.23.28, 3.4.23.29, 3.4.23.3, 3.4.23.30, 3.4.23.31, 3.4.23.32, 3.4.23.34, 3.4.23.40, 3.4.23.41, 3.4.23.42, 3.4.23.44, 3.4.23.47, 3.4.23.49, 3.4.23.5, 3.4.24.1, 3.4.24.11, 3.4.24.12, 3.4.24.15, 3.4.24.17, 3.4.24.18, 3.4.24.20, 3.4.24.21, 3.4.24.22, 3.4.24.23, 3.4.24.24, 3.4.24.25, 3.4.24.26, 3.4.24.27, 3.4.24.28, 3.4.24.29, 3.4.24.30, 3.4.24.31, 3.4.24.33, 3.4.24.34, 3.4.24.35, 3.4.24.36, 3.4.24.37, 3.4.24.38, 3.4.24.39, 3.4.24.40, 3.4.24.41, 3.4.24.42, 3.4.24.43, 3.4.24.44, 3.4.24.45, 3.4.24.46, 3.4.24.47, 3.4.24.48, 3.4.24.49, 3.4.24.50, 3.4.24.51, 3.4.24.52, 3.4.24.53, 3.4.24.54, 3.4.24.6, 3.4.24.60, 3.4.24.61, 3.4.24.62, 3.4.24.63, 3.4.24.65, 3.4.24.66, 3.4.24.67, 3.4.24.69, 3.4.24.72, 3.4.24.73, 3.4.24.74, 3.4.24.78, 3.4.24.81, 3.4.24.83, 3.4.24.85, 3.4.25.1, 5.3.4.1
   protein polypeptide chain <=> a peptide  (intracellular)
   Genes: MetaCyc_GHAP_1630_MONOMER or MetaCyc_GHAP_2159_MONOMER or MetaCyc_GHAP_2461_MONOMER or MetaCyc_GHAP_42_MONOMER or MetaCyc_GHAP_2263_MONOMER or MetaCyc_GHAP_533_MONOMER or MetaCyc_GHAP_756_MONOMER or MetaCyc_GHAP_1519_MONOMER or MetaCyc_GHAP_1517_MONOMER or MetaCyc_GHAP_2879_MONOMER

319. MNXR61739_i, EC 3.4.11.1, 3.4.11.14, 3.4.11.16, 3.4.11.9, 3.4.16.5, 3.4.17.1, 3.4.17.18, 3.4.17.19
   H2O + a peptide <=> an L-amino acid + a peptide  (intracellular)
   Genes: MetaCyc_GHAP_913_MONOMER or MetaCyc_GHAP_1201_MONOMER

320. MNXR36924_i, EC 3.4.13.21
   an L-amino acid + L-aspartate(1-) <=> a dipetide with aspartate at N-terminal + H2O  (intracellular)
   Genes: MetaCyc_GHAP_2397_MONOMER

321. MNXR61958_i, EC 2.3.2.2
   5-L-glutamyl amino acid + a peptide <=> a (5-L-glutamyl)-L-peptide + an L-amino acid  (intracellular)
   Genes: MetaCyc_GHAP_1711_MONOMER or MetaCyc_GHAP_3329_MONOMER

322. MNXR36926_i, EC 3.4.13.9
   L-proline + an L-amino acid <=> a dipeptide with proline at carboxy terminal + H2O  (intracellular)
   Genes: MetaCyc_GHAP_14_MONOMER

323. MNXR61741_i, EC 3.4.11.-, 3.4.11.13, 3.4.11.22, 3.4.11.23
   H2O + protein polypeptide chain <=> an L-amino acid + a peptide  (intracellular)
   Genes: MetaCyc_GHAP_3231_MONOMER

324. MNXR61786_i, EC 3.4.21.89
   H2O + a peptide with a leader sequence <=> a leader sequence + a peptide  (intracellular)
   Genes: MetaCyc_GHAP_1181_MONOMER

325. MNXR61809_i, EC 3.4.24.57
   H2O + a O-sialoglycoprotein <=> a peptide  (intracellular)
   Genes: MetaCyc_GHAP_1131_MONOMER

326. MNXR61807_i, EC 3.4.24.-, 3.4.24.55, 3.4.24.76, 3.4.24.77
   H2O + protein polypeptide chain <=> a peptide  (intracellular)
   Genes: MetaCyc_GHAP_2461_MONOMER

327. MNXR61801_i, EC 3.4.23.43
   a cleaved type IV prepillin + a peptide <=> a type IV prepillin  (intracellular)
   Genes: MetaCyc_GHAP_3534_MONOMER

328. MNXR61813_i, EC 3.4.24.71
   big endothelin <=> endothelin 1 + a peptide  (intracellular)
   Genes: MetaCyc_GHAP_807_MONOMER or MetaCyc_GHAP_3521_MONOMER

329. MNXR61806_i, EC 3.4.24.32, 3.5.1.28
   H2O + peptidoglycan <=> N-acetylmuramate + a peptide  (intracellular)
   Genes: MetaCyc_GHAP_3388_MONOMER

330. MNXR61783_i, EC 3.4.21.83, 3.4.24.16, 3.4.24.70
   oligopeptide <=> a peptide  (intracellular)
   Genes: MetaCyc_GHAP_2461_MONOMER or MetaCyc_GHAP_139_MONOMER or MetaCyc_GHAP_91_MONOMER

331. MNXR61756_i, EC 3.4.14.2, 3.4.14.4, 3.4.15.1, 3.4.15.4, 3.4.15.5
   H2O + oligopeptide <=> a peptide + dipeptide  (intracellular)
   Genes: MetaCyc_GHAP_1646_MONOMER or MetaCyc_GHAP_2590_MONOMER

332. MNXR61744_i, EC 3.4.11.18
   H2O + a protein with N-terminal methionine <=> L-methionine zwitterion + a peptide  (intracellular)
   Genes: MetaCyc_GHAP_1371_MONOMER

333. MNXR2930_i, EC 2.1.1.10
   H(+) + 2 L-methionine zwitterion <=> S-methyl-L-methionine zwitterion + homocysteine zwitterion  (intracellular)
   Genes: MetaCyc_GHAP_3991_MONOMER

334. Cystathionine L-homocysteine-lyase (deaminating) (MNXR14767_i), EC 4.4.1.8
   H2O + cystathionine <=> homocysteine zwitterion + NH4(+) + pyruvate  (intracellular)
   Genes: Sputcn32_1736
   KEGG R01285

335. R07641 (MNXR1067_i), EC 6.3.4.16, 6.3.5.5
   2 H(+) + carbamoyl phosphate(2-) + 2 ADP + phosphate <=> NH4(+) + 2 ATP + bicarbonate  (intracellular)
   Genes: MetaCyc_GHAP_1760_MONOMER or MetaCyc_GHAP_3260_MONOMER or MetaCyc_GHAP_3044_MONOMER or MetaCyc_GHAP_3045_MONOMER
   KEGG R07641

336. MNXR62080_i, EC 6.4.1.3
   H(+) + ADP + phosphate + (S)-methylmalonyl-CoA <=> ATP + bicarbonate + propanoyl-CoA  (intracellular)
   Genes: MetaCyc_GHAP_1762_MONOMER

337. MNXR20175_i, EC 6.3.4.14
   H(+) + a carboxylated-biotinylated [BCCP dimer] + ADP + phosphate <=> ATP + bicarbonate + a biotinylated [BCCP dimer]  (intracellular)

338. MNXR22361_i, EC 6.4.1.-
   H(+) + 3-oxo-24-(isopropanoyl)-cholest-4,24-dien-26-oyl-CoA + ADP + phosphate <=> 3-oxo-24-ethyl-cholest-4,24-dien-26-oyl-CoA + ATP + bicarbonate  (intracellular)

339. MNXR62687_i, EC 1.3.99.-
   3-oxo-24-ethyl-cholest-4,24-dien-26-oyl-CoA + AH2 <=> 3-oxo-24-ethyl-cholest-4-en-26-oyl-CoA + an oxidized electron acceptor  (intracellular)

340. MNXR22363_i, EC 6.2.1.-
   2 H(+) + 3-oxo-24-ethyl-cholest-4-en-26-oate + CoA + ATP <=> 3-oxo-24-ethyl-cholest-4-en-26-oyl-CoA + diphosphate(3-) + AMP  (intracellular)

341. MNXR63860_i, EC 2.7.7.77
   H(+) + MoO2-molybdopterin cofactor + GTP <=> diphosphate(3-) + Mo(VI)-molybdopterin guanine dinucleotide  (intracellular)
   Genes: MetaCyc_GHAP_4008_MONOMER

342. Deoxynucleoside triphosphate:DNA deoxynucleotidyltransferase (MNXR59141_i), EC 2.7.7.31, 2.7.7.49, 2.7.7.7
   2'-deoxyribonucleoside triphosphate + DNA <=> diphosphate(3-) + DNA  (intracellular)
   Genes: MetaCyc_GHAP_279_MONOMER or MetaCyc_GHAP_2_MONOMER or MetaCyc_GHAP_967_MONOMER or MetaCyc_GHAP_1387_MONOMER or MetaCyc_GHAP_1542_MONOMER or MetaCyc_GHAP_1824_MONOMER or MetaCyc_GHAP_2175_MONOMER or MetaCyc_GHAP_2274_MONOMER or MetaCyc_GHAP_2364_MONOMER or MetaCyc_GHAP_2969_MONOMER or MetaCyc_GHAP_4032_MONOMER
   KEGG R00379

343. MNXR36846_i, EC 3.1.11.2
   DNA <=> DNA + a nucleoside monophosphate  (intracellular)
   Genes: MetaCyc_GHAP_2485_MONOMER

344. 5'-ribonucleotide phosphohydrolase (MNXR36394_i), EC 3.1.3.31, 3.1.3.5
   H2O + a nucleoside monophosphate <=> ribonucleoside + phosphate  (intracellular)
   Genes: MetaCyc_GHAP_1622_MONOMER or MetaCyc_GHAP_2373_MONOMER or MetaCyc_GHAP_3738_MONOMER
   KEGG R07297

345. MNXR36848_i, EC 3.1.13.1
   a nucleoside monophosphate <=> RNase II degradation substrate mRNA  (intracellular)
   Genes: MetaCyc_GHAP_593_MONOMER or MetaCyc_GHAP_1601_MONOMER or MetaCyc_GHAP_1628_MONOMER or MetaCyc_GHAP_764_MONOMER

346. MNXR37998_i, EC 3.1.13.1
   a tRNA precursor with a 5' extension and a long 3' trailer <=> a tRNA precursor with a 5' extension and a short 3' extension + a nucleoside monophosphate  (intracellular)
   Genes: MetaCyc_GHAP_593_MONOMER or MetaCyc_GHAP_1601_MONOMER or MetaCyc_GHAP_1628_MONOMER or MetaCyc_GHAP_764_MONOMER

347. MNXR19665_i, EC 3.1.26.5
   a tRNA precursor with a 5' extension and a short 3' extension <=> a single-stranded RNA + a tRNA precursor with a short 3' extension  (intracellular)
   Genes: MetaCyc_GHAP_593_MONOMER or MetaCyc_GHAP_1601_MONOMER or MetaCyc_GHAP_1628_MONOMER or MetaCyc_GHAP_4133_MONOMER

348. MNXR24308_i, EC 3.1.26.5
   a tRNA precursor with a 5' extension <=> a single-stranded RNA + an uncharged tRNA  (intracellular)
   Genes: MetaCyc_GHAP_593_MONOMER or MetaCyc_GHAP_1601_MONOMER or MetaCyc_GHAP_1628_MONOMER or MetaCyc_GHAP_4133_MONOMER

349. MNXR19663_i, EC 3.1.26.3
   RNase III mRNA processing substrate <=> RNase III processing product mRNA + 2 a single-stranded RNA  (intracellular)
   Genes: MetaCyc_GHAP_593_MONOMER or MetaCyc_GHAP_1601_MONOMER or MetaCyc_GHAP_1628_MONOMER or MetaCyc_GHAP_1182_MONOMER

350. MNXR24321_i, EC 3.1.26.12
   RNase E mRNA processing substrate <=> RNase E processing product mRNA + a single-stranded RNA  (intracellular)
   Genes: MetaCyc_GHAP_593_MONOMER or MetaCyc_GHAP_1601_MONOMER or MetaCyc_GHAP_1628_MONOMER

351. MNXR19661_i, EC 3.1.26.12
   RNase E degradation substrate mRNA <=> a single-stranded RNA  (intracellular)
   Genes: MetaCyc_GHAP_593_MONOMER or MetaCyc_GHAP_1601_MONOMER or MetaCyc_GHAP_1628_MONOMER

352. MNXR24322_i, EC 3.1.26.12
   5S rRNA + 2 a single-stranded RNA <=> 9S rRNA  (intracellular)
   Genes: MetaCyc_GHAP_593_MONOMER or MetaCyc_GHAP_1601_MONOMER or MetaCyc_GHAP_1628_MONOMER

353. MNXR24323_i, EC 3.1.26.12
   RNase G degradation substrate mRNA <=> 2 a single-stranded RNA  (intracellular)
   Genes: MetaCyc_GHAP_593_MONOMER or MetaCyc_GHAP_1601_MONOMER or MetaCyc_GHAP_1628_MONOMER

354. MNXR38000_i, EC 2.7.7.56
   ribonucleoside diphosphate + an uncharged tRNA <=> a tRNA precursor with a short 3' extension + phosphate  (intracellular)
   Genes: MetaCyc_GHAP_464_MONOMER

355. MNXR38002_i, EC 3.1.13.5
   a tRNA precursor with a short 3' extension <=> an uncharged tRNA + a nucleoside monophosphate  (intracellular)
   Genes: MetaCyc_GHAP_1806_MONOMER

356. MNXR38004_i, EC 3.1.13.1
   a nucleoside monophosphate <=> mutated tRNA  (intracellular)
   Genes: MetaCyc_GHAP_764_MONOMER

357. MNXR37944_i, EC 3.1.13.1
   a tRNA precursor with a 5' extension and a long 3' trailer <=> a tRNA precursor with a 5' extension + a nucleoside monophosphate  (intracellular)
   Genes: MetaCyc_GHAP_764_MONOMER

358. MNXR37999_i, EC 2.7.7.56
   ribonucleoside diphosphate + a tRNA precursor with a 5' extension <=> a tRNA precursor with a 5' extension and a short 3' extension + phosphate  (intracellular)
   Genes: MetaCyc_GHAP_464_MONOMER

359. MNXR24313_i, EC 3.1.26.12
   a polycistronic tRNA precursor <=> a tRNA precursor with a 5' extension and a short 3' extension + a polycistronic tRNA precursor  (intracellular)
   Genes: MetaCyc_GHAP_593_MONOMER or MetaCyc_GHAP_1601_MONOMER or MetaCyc_GHAP_1628_MONOMER

360. MNXR38001_i, EC 3.1.13.5
   a tRNA precursor with a 5' extension and a short 3' extension <=> a tRNA precursor with a 5' extension + a nucleoside monophosphate  (intracellular)
   Genes: MetaCyc_GHAP_1806_MONOMER

361. MNXR61639_i, EC 3.1.13.3
   H2O + oligonucleotide <=> a nucleoside monophosphate  (intracellular)
   Genes: MetaCyc_GHAP_3396_MONOMER

362. MNXR36946_i, EC 3.6.1.19
   H2O + ribonucleoside triphosphate <=> H(+) + diphosphate(3-) + a nucleoside monophosphate  (intracellular)
   Genes: MetaCyc_GHAP_2854_MONOMER

363. MNXR61634_i, EC 3.1.11.1
   H2O + DNA <=> DNA + a nucleoside monophosphate  (intracellular)
   Genes: MetaCyc_GHAP_1597_MONOMER

364. MNXR61637_i, EC 3.1.11.6
   H2O + single-stranded DNA <=> a single-stranded oligodeoxyribonucleotide + a nucleoside monophosphate  (intracellular)
   Genes: MetaCyc_GHAP_1301_MONOMER or MetaCyc_GHAP_2730_MONOMER

365. MNXR61640_i, EC 3.1.13.5
   a nucleoside monophosphate + polynucleotide <=> a tRNA precursor  (intracellular)
   Genes: MetaCyc_GHAP_1806_MONOMER

366. MNXR61655_i, EC 3.1.26.4
   H2O + a RNA-DNA hybrid <=> DNA + a nucleoside monophosphate  (intracellular)
   Genes: MetaCyc_GHAP_1823_MONOMER or MetaCyc_GHAP_1386_MONOMER

367. MNXR36856_i, EC 3.1.21.3
   ATP + DNA <=> ADP + a double stranded DNA with 5'-terminal phosphate + phosphate  (intracellular)
   Genes: MetaCyc_GHAP_3016_MONOMER

368. MNXR36914_i, EC 3.2.2.23
   DNA + 2,6-diamino-5-formamido-4-hydroxypyrimidine <=> a DNA containing ring-opened 7-methylguanine + H2O  (intracellular)
   Genes: MetaCyc_GHAP_4012_MONOMER

369. MNXR55347_i, EC 6.2.1.3
   diphosphate(3-) + AMP + α-linolenoyl-CoA <=> CoA + ATP + alpha-linolenate  (intracellular)
   Genes: MetaCyc_GHAP_1805_MONOMER

370. MNXR62726_i, EC 6.2.1.3
   diphosphate(3-) + AMP + eicosapentaenoyl-CoA <=> CoA + all-cis-5,8,11,14,17-icosapentaenoate + ATP  (intracellular)
   Genes: MetaCyc_GHAP_1805_MONOMER

371. MNXR63945_i, EC 3.1.7.2
   H(+) + diphosphate(3-) + GTP <=> H(+) + guanosine 3'-diphosphate 5'-triphosphate + H2O  (intracellular)
   Genes: MetaCyc_GHAP_3750_MONOMER

372. MNXR1994_i, EC 6.2.1.3
   caprate + CoA + ATP <=> diphosphate(3-) + AMP + decanoyl-CoA  (intracellular)

373. MNXR1984_i, EC 3.1.2.2, 3.1.2.20
   H2O + decanoyl-CoA <=> H(+) + caprate + CoA  (intracellular)

374. MNXR63112_i, EC 1.3.8.7
   an oxidized electron-transfer flavoprotein + decanoyl-CoA <=> a reduced electron-transfer flavoprotein + trans-dec-2-enoyl-CoA  (intracellular)
   Genes: MetaCyc_GHAP_1837_MONOMER or MetaCyc_GHAP_1918_MONOMER

375. MNXR62459_i, EC 1.3.8.7
   an oxidized electron-transfer flavoprotein + a medium-chain 2,3,4-saturated fatty acyl CoA <=> a reduced electron-transfer flavoprotein + a medium-chain trans-2,3-dehydroacyl-CoA  (intracellular)
   Genes: MetaCyc_GHAP_1837_MONOMER or MetaCyc_GHAP_1918_MONOMER

376. MNXR61857_i, EC 1.3.8.-
   an oxidized electron-transfer flavoprotein + a 2,3,4-saturated fatty acyl CoA <=> a reduced electron-transfer flavoprotein + a trans-2-enoyl-CoA  (intracellular)
   Genes: MetaCyc_GHAP_1837_MONOMER or MetaCyc_GHAP_1918_MONOMER

377. MNXR36760_i, EC 1.3.8.5
   an oxidized electron-transfer flavoprotein + 2-methylbutanoyl-CoA <=> a reduced electron-transfer flavoprotein + 2-methylbut-2-enoyl-CoA  (intracellular)

378. MNXR20180_i, EC 1.3.8.1
   crotonoyl-CoA(4-) + a reduced electron-transfer flavoprotein <=> an oxidized electron-transfer flavoprotein + butanoyl-CoA  (intracellular)

379. MNXR61623_i, EC 2.8.3.9
   acetoacetate + butanoyl-CoA <=> butyrate + acetoacetyl-CoA  (intracellular)
   Genes: MetaCyc_GHAP_1757_MONOMER

380. MNXR64155_i, EC 2.8.3.5
   acetoacetate + succinyl-CoA <=> succinate(2-) + acetoacetyl-CoA  (intracellular)
   Genes: MetaCyc_GHAP_1757_MONOMER or MetaCyc_GHAP_1758_MONOMER

381. MNXR63284_i, EC 1.1.1.36
   H(+) + NADPH + acetoacetyl-CoA <=> (R)-3-hydroxybutanoyl-CoA(4-) + NADP(+)  (intracellular)
   Genes: MetaCyc_GHAP_1610_MONOMER

382. MNXR20331_i, EC 1.3.1.10
   H(+) + a trans-2-enoyl-[acyl-carrier protein] + NADPH <=> NADP(+) + a 2,3,4-saturated fatty acyl-[acp]  (intracellular)
   Genes: MetaCyc_GHAP_1723_MONOMER

383. MNXR36837_i, EC 2.3.1.41
   CO(2) + a 3-oxoacyl-[acp] + holo-[acyl-carrier protein] <=> a 2,3,4-saturated fatty acyl-[acp] + a malonyl-[acp]  (intracellular)
   Genes: MetaCyc_GHAP_439_MONOMER or MetaCyc_GHAP_442_MONOMER or MetaCyc_GHAP_1469_MONOMER or MetaCyc_GHAP_1608_MONOMER or MetaCyc_GHAP_1723_MONOMER or MetaCyc_GHAP_2422_MONOMER or MetaCyc_GHAP_2435_MONOMER

384. MNXR20330_i, EC 1.3.1.9
   H(+) + NADH(2-) + a trans-2-enoyl-[acyl-carrier protein] <=> a 2,3,4-saturated fatty acyl-[acp] + NAD(+)  (intracellular)

385. MNXR63931_i, EC 2.3.1.51
   a 1,2-diacylglycerol-3-phosphate + holo-[acyl-carrier protein] <=> 1-acyl-sn-glycerol 3-phosphate + a 2,3,4-saturated fatty acyl-[acp]  (intracellular)
   Genes: MetaCyc_GHAP_3417_MONOMER

386. acyl-ACP:1-acyl-sn-glycerol-3-phosphate 2-O-acyltransferase (MNXR61131_i), EC 2.3.1.51
   a 1,2-diacylglycerol-3-phosphate + holo-[acyl-carrier protein] <=> 1-acyl-sn-glycerol 3-phosphate + acyl-[acyl-carrier protein]  (intracellular)
   Genes: MetaCyc_GHAP_3417_MONOMER
   KEGG R09381

387. acyl-ACP:sn-glycerol-3-phosphate 1-O-acyltransferase (MNXR61130_i), EC 2.3.1.15
   sn-glycerol 3-phosphate(2-) + acyl-[acyl-carrier protein] <=> 1-acyl-sn-glycerol 3-phosphate + holo-[acyl-carrier protein]  (intracellular)
   Genes: MetaCyc_GHAP_1607_MONOMER or MetaCyc_GHAP_3905_MONOMER
   KEGG R09380

388. MNXR64038_i, EC 2.3.1.41
   a cis-docos-3-enoyl-[acp] + a malonyl-[acp] <=> a cis-delta5-3-oxo-C24:1-[acp] + CO(2) + holo-[acyl-carrier protein]  (intracellular)
   Genes: MetaCyc_GHAP_439_MONOMER or MetaCyc_GHAP_442_MONOMER or MetaCyc_GHAP_1469_MONOMER or MetaCyc_GHAP_1608_MONOMER or MetaCyc_GHAP_2422_MONOMER or MetaCyc_GHAP_2435_MONOMER

389. MNXR64080_i, EC 1.1.1.100
   H(+) + a cis-delta5-3-oxo-C24:1-[acp] + NADPH <=> a cis-delta5-3-hydroxyC24:1-[acp] + NADP(+)  (intracellular)

390. MNXR23866_i, EC 1.3.1.39
   H(+) + NADPH + a trans hex-2-enoyl-[acp] <=> NADP(+) + a hexanoyl-[acp]  (intracellular)

391. MNXR63793_i, EC 2.3.1.41
   H(+) + a hexanoyl-[acp] + malonyl-CoA <=> CoA + CO(2) + a 3-oxo-octanoyl-[acp]  (intracellular)
   Genes: MetaCyc_GHAP_2512_MONOMER or MetaCyc_GHAP_439_MONOMER or MetaCyc_GHAP_442_MONOMER or MetaCyc_GHAP_1469_MONOMER or MetaCyc_GHAP_1608_MONOMER or MetaCyc_GHAP_1723_MONOMER or MetaCyc_GHAP_2422_MONOMER or MetaCyc_GHAP_2435_MONOMER

392. MNXR37881_i, EC 2.3.1.41
   CO(2) + a 3-oxo-octanoyl-[acp] + holo-[acyl-carrier protein] <=> a malonyl-[acp] + a hexanoyl-[acp]  (intracellular)

393. MNXR24531_i, EC 2.3.1.41
   CoA + CO(2) + a 3-oxo-behenoyl-[acp] <=> icosanoyl-CoA(4-) + a malonyl-[acp]  (intracellular)
   Genes: MetaCyc_GHAP_2512_MONOMER or MetaCyc_GHAP_439_MONOMER or MetaCyc_GHAP_442_MONOMER or MetaCyc_GHAP_1469_MONOMER or MetaCyc_GHAP_1608_MONOMER or MetaCyc_GHAP_2422_MONOMER or MetaCyc_GHAP_2435_MONOMER

394. MNXR61508_i, EC 2.3.1.41
   CO(2) + a 3-oxoacyl-[acp] + holo-[acyl-carrier protein] <=> a malonyl-[acp] + acyl-[acyl-carrier protein]  (intracellular)
   Genes: MetaCyc_GHAP_2512_MONOMER or MetaCyc_GHAP_439_MONOMER or MetaCyc_GHAP_442_MONOMER or MetaCyc_GHAP_1469_MONOMER or MetaCyc_GHAP_1608_MONOMER or MetaCyc_GHAP_2422_MONOMER or MetaCyc_GHAP_2435_MONOMER